A KEGG organism pathway
Organism: Entomomonas moraniae (Prokaryotes > Bacteria > other Gammaproteobacteria > Entomomonas)
Genes are placed on KEGG's reference pathway by orthology. The organism may not use every step.

## Reactions
- L-Leucine <=> 4-Methyl-2-oxopentanoate. L-Leucine + 2-Oxoglutarate <=> 4-Methyl-2-oxopentanoate + L-Glutamate (R01090, EC 2.6.1.42). Catalysed by branched-chain amino acid aminotransferase: DM558_10325.
- Enzyme N6-(dihydrolipoyl)lysine => Enzyme N6-(lipoyl)lysine. Enzyme N6-(dihydrolipoyl)lysine + NAD+ <=> Enzyme N6-(lipoyl)lysine + NADH + H+ (R07618, EC 1.8.1.4). Catalysed by dihydrolipoyl dehydrogenase: lpdA (DM558_08295).
- Acetyl-CoA <=> Acetoacetyl-CoA. 2 Acetyl-CoA <=> CoA + Acetoacetyl-CoA (R00238, EC 2.3.1.9). Catalysed by acetyl-CoA C-acetyltransferase: DM558_00840.
- (S)-Methylmalonate semialdehyde => Methylmalonate. (S)-Methylmalonate semialdehyde + NAD+ + H2O <=> Methylmalonate + NADH + H+ (R03869, EC 1.2.1.3). Catalysed by aldehyde dehydrogenase (NAD+): DM558_12915.
- L-Valine <=> 3-Methyl-2-oxobutanoic acid. L-Valine + 2-Oxoglutarate <=> 3-Methyl-2-oxobutanoic acid + L-Glutamate (R01214, EC 2.6.1.42). Catalysed by branched-chain amino acid aminotransferase: DM558_10325.
- L-Isoleucine <=> (S)-3-Methyl-2-oxopentanoic acid. L-Isoleucine + 2-Oxoglutarate <=> (S)-3-Methyl-2-oxopentanoic acid + L-Glutamate (R02199, EC 2.6.1.42). Catalysed by branched-chain amino acid aminotransferase: DM558_10325.
- L-3-Aminoisobutanoate <=> (S)-Methylmalonate semialdehyde. L-3-Aminoisobutanoate + 2-Oxoglutarate <=> (S)-Methylmalonate semialdehyde + L-Glutamate (R04188, EC 2.6.1.22). Catalysed by 4-aminobutyrate aminotransferase / (S)-3-amino-2-methylpropionate transaminase / 5-aminovalerate transaminase: DM558_04145.

This pathway is Valine, leucine and isoleucine degradation - Entomomonas moraniae.
KEGG pathway emo00280
Class: Metabolism > Amino acid metabolism
